# Seita.2G367800 targets

Organism: Setaria italica
Source: PlantRegMap
Method: promoter scan with the factor's binding motif, no further support

Genes with the motif in their promoter (261):
Seita.1G005800, Seita.1G016200, Seita.1G033800, Seita.1G093000, Seita.1G102200, Seita.1G136500, Seita.1G148400, Seita.1G165900, Seita.1G168400, Seita.1G179400, Seita.1G196400, Seita.1G214100, Seita.1G214600, Seita.1G216500, Seita.1G219600, Seita.1G236800, Seita.1G250800, Seita.1G263000, Seita.1G300400, Seita.1G310600, Seita.1G316100, Seita.1G317700, Seita.1G348300, Seita.1G374800, Seita.2G003400,
Seita.2G005100, Seita.2G060400, Seita.2G067800, Seita.2G077100, Seita.2G084500, Seita.2G092100, Seita.2G103800, Seita.2G104000, Seita.2G118400, Seita.2G128300, Seita.2G131800, Seita.2G144400, Seita.2G163200, Seita.2G174900, Seita.2G185700, Seita.2G187000, Seita.2G191100, Seita.2G203700, Seita.2G235900, Seita.2G247000, Seita.2G247100, Seita.2G253700, Seita.2G271400, Seita.2G274000, Seita.2G275200,
Seita.2G312900, Seita.2G321900, Seita.2G324800, Seita.2G339600, Seita.2G363500, Seita.2G378700, Seita.2G428600, Seita.2G444400, Seita.3G033000, Seita.3G051300, Seita.3G052700, Seita.3G065700, Seita.3G068000, Seita.3G072600, Seita.3G080200, Seita.3G116200, Seita.3G130300, Seita.3G150500, Seita.3G190000, Seita.3G212000, Seita.3G218800, Seita.3G235300, Seita.3G242700, Seita.3G243500, Seita.3G250400,
Seita.3G257900, Seita.3G274200, Seita.3G274500, Seita.3G288200, Seita.3G319800, Seita.3G336600, Seita.3G340900, Seita.3G347100, Seita.3G372200, Seita.3G375400, Seita.4G002400, Seita.4G014800, Seita.4G021100, Seita.4G024200, Seita.4G050000, Seita.4G050600, Seita.4G061100, Seita.4G065000, Seita.4G065100, Seita.4G065200, Seita.4G065800, Seita.4G066200, Seita.4G075000, Seita.4G089100, Seita.4G096500,
Seita.4G120300, Seita.4G128900, Seita.4G129400, Seita.4G133200, Seita.4G137100, Seita.4G144800, Seita.4G145400, Seita.4G162100, Seita.4G162700, Seita.4G165200, Seita.4G169600, Seita.4G226100, Seita.4G237100, Seita.4G261800, Seita.4G261900, Seita.4G278900, Seita.5G012800, Seita.5G013000, Seita.5G020900, Seita.5G035000, Seita.5G042200, Seita.5G050200, Seita.5G054400, Seita.5G057300, Seita.5G068400,
Seita.5G074900, Seita.5G099000, Seita.5G104100, Seita.5G121200, Seita.5G134000, Seita.5G159300, Seita.5G178900, Seita.5G185600, Seita.5G198000, Seita.5G199400, Seita.5G224000, Seita.5G262000, Seita.5G265000, Seita.5G269300, Seita.5G286000, Seita.5G310600, Seita.5G336800, Seita.5G349500, Seita.5G350000, Seita.5G358900, Seita.5G364100, Seita.5G366400, Seita.5G373900, Seita.5G374000, Seita.5G427700,
Seita.5G457300, Seita.5G467800, Seita.6G010600, Seita.6G022100, Seita.6G040200, Seita.6G047000, Seita.6G050500, Seita.6G060400, Seita.6G061500, Seita.6G067700, Seita.6G068100, Seita.6G071900, Seita.6G078800, Seita.6G088100, Seita.6G129500, Seita.6G130000, Seita.6G138700, Seita.6G141700, Seita.6G147400, Seita.6G148300, Seita.6G150500, Seita.6G162800, Seita.6G169200, Seita.6G176900, Seita.6G190500,
Seita.6G206400, Seita.6G214800, Seita.6G227500, Seita.6G230200, Seita.6G243800, Seita.7G010800, Seita.7G013000, Seita.7G017200, Seita.7G022400, Seita.7G023400, Seita.7G031900, Seita.7G038000, Seita.7G053100, Seita.7G083000, Seita.7G103800, Seita.7G151200, Seita.7G172700, Seita.7G194200, Seita.7G205100, Seita.7G216400, Seita.7G230700, Seita.7G240200, Seita.7G301300, Seita.7G305600, Seita.7G313400,
Seita.7G314000, Seita.7G314100, Seita.7G335900, Seita.8G008600, Seita.8G033000, Seita.8G061200, Seita.8G076700, Seita.8G081900, Seita.8G093800, Seita.8G114300, Seita.8G122700, Seita.8G129400, Seita.8G141200, Seita.8G147100, Seita.8G148300, Seita.8G155000, Seita.8G170700, Seita.8G175200, Seita.8G199800, Seita.8G214300, Seita.8G224100, Seita.8G247300, Seita.9G023700, Seita.9G025000, Seita.9G025800,
Seita.9G026800, Seita.9G039200, Seita.9G052200, Seita.9G075500, Seita.9G095800, Seita.9G097800, Seita.9G174400, Seita.9G189400, Seita.9G277500, Seita.9G282800, Seita.9G304000, Seita.9G311700, Seita.9G328900, Seita.9G336000, Seita.9G337400, Seita.9G341800, Seita.9G346100, Seita.9G350200, Seita.9G351200, Seita.9G357600, Seita.9G361700, Seita.9G385900, Seita.9G398000, Seita.9G429300, Seita.9G433400,
Seita.9G444000, Seita.9G444300, Seita.9G459700, Seita.9G463500, Seita.9G466100, Seita.9G468100, Seita.9G523000, Seita.9G529800, Seita.9G545200, Seita.9G566200, Seita.9G568800
